Other glycan degradation - Granulicella mallensis
KEGG pathway gma00511
Organism: Granulicella mallensis (Prokaryotes > Bacteria > Acidobacteriota > Granulicella)
Derived from the reference map by orthology, which does not show that the pathway is active here.
Class: Metabolism > Glycan biosynthesis and metabolism

Genes:
  AciX8_1122: Beta-galactosidase [K01190; EC 3.2.1.23]
  AciX8_2297: Beta-galactosidase [K01190; EC 3.2.1.23]
  AciX8_2298: glycoside hydrolase family 2 sugar binding protein [K01190; EC 3.2.1.23]
  AciX8_3430: Beta-galactosidase [K01190; EC 3.2.1.23]
  AciX8_3505: Beta-galactosidase [K01190; EC 3.2.1.23]
  AciX8_3508: Beta-galactosidase [K01190; EC 3.2.1.23]
  AciX8_3725: outer membrane adhesin like proteiin [K01190; EC 3.2.1.23]
  AciX8_3813: Beta-galactosidase [K01190; EC 3.2.1.23]
  AciX8_3828: Beta-galactosidase [K01190; EC 3.2.1.23]
  AciX8_1740: Glycoside hydrolase, family 20, catalytic core [K12373; EC 3.2.1.52]
  AciX8_2247: Beta-N-acetylhexosaminidase [K12373; EC 3.2.1.52]
  AciX8_2525: Beta-N-acetylhexosaminidase [K12373; EC 3.2.1.52]
  AciX8_4081: Glycoside hydrolase, family 20, catalytic core [K12373; EC 3.2.1.52]
  AciX8_4118: Beta-N-acetylhexosaminidase [K12373; EC 3.2.1.52]
  AciX8_3110: glycosyl hydrolase 38 domain protein [K01191; EC 3.2.1.24]
  AciX8_3405: glycosyl hydrolase 38 domain protein [K01191; EC 3.2.1.24]
  AciX8_3442: Alpha-mannosidase [K01191; EC 3.2.1.24]
  AciX8_0847: Beta-mannosidase [K01192; EC 3.2.1.25]
  AciX8_0889: Beta-mannosidase [K01192; EC 3.2.1.25]
  AciX8_2522: Beta-mannosidase [K01192; EC 3.2.1.25]
  AciX8_0101: glycoside hydrolase family 29 (alpha-L-fucosidase) [K01206; EC 3.2.1.51]
  AciX8_1596: glycoside hydrolase family 29 (alpha-L-fucosidase) [K01206; EC 3.2.1.51]
  AciX8_3366: glycoside hydrolase family 29 (alpha-L-fucosidase) [K01206; EC 3.2.1.51]
  AciX8_3464: glycoside hydrolase family 29 (alpha-L-fucosidase) [K01206; EC 3.2.1.51]
  AciX8_3717: Alpha-L-fucosidase [K01206; EC 3.2.1.51]
  AciX8_2691: Alpha-L-fucosidase [K15923; EC 3.2.1.51]
  AciX8_0376: N(4)-(beta-N-acetylglucosaminyl)-L-asparaginase [K01444; EC 3.5.1.26]
  AciX8_4163: Glucan endo-1,6-beta-glucosidase [K01201; EC 3.2.1.45]
  AciX8_2245: Glucosylceramidase [K17108; EC 3.2.1.45]
